Protoheme biosynthesis in Pedobacter endophyticus

Class: Porphyrin-containing compound metabolism. Proteins placed by automatic annotation (unreviewed entries).

Sub-pathway: protoheme from protoporphyrin-IX
Step 1 of 1: protoporphyrin ferrochelatase (EC 4.98.1.1); coproporphyrin ferrochelatase (EC 4.99.1.9). Genes: hemH (IZT61_17380, A0A7U3SQC9)
  heme b + 2 H(+) = protoporphyrin IX + Fe(2+) [RHEA:22584]
  Fe-coproporphyrin III + 2 H(+) = coproporphyrin III + Fe(2+) [RHEA:49572]
